A KEGG organism pathway
Organism: Falco rusticolus (gyrfalcon) (Eukaryotes > Animals > Birds > Falconiformes)
The steps and any description are KEGG's general ones. This genome's genes are matched to them by orthology.
Only part of this genome's gene assignments is listed here.

[Reaction sequence 1 (genes listed for only part of it)]
1) Ammonia => L-Glutamine. ATP + L-Glutamate + Ammonia <=> ADP + Orthophosphate + L-Glutamine (R00253, EC 6.3.1.2). Catalysed by glutamine synthetase: 119153777, GLUL (119155353).
2) L-Glutamine => Carbamoyl phosphate. 2 ATP + L-Glutamine + HCO3- + H2O <=> 2 ADP + Orthophosphate + L-Glutamate + Carbamoyl phosphate (R00575, EC 6.3.5.5). Catalysed by carbamoyl-phosphate synthase / aspartate carbamoyltransferase / dihydroorotase: CAD (119149805).
3) Carbamoyl phosphate => L-Citrulline. Carbamoyl phosphate + L-Ornithine <=> Orthophosphate + L-Citrulline (R01398, EC 2.1.3.3). Catalysed by ornithine carbamoyltransferase: OTC (119143893).
4) L-Citrulline => N-(L-Arginino)succinate. ATP + L-Citrulline + L-Aspartate <=> AMP + Diphosphate + N-(L-Arginino)succinate (R01954, EC 6.3.4.5). Catalysed by argininosuccinate synthase: ASS1 (119153938).
5) N-(L-Arginino)succinate => L-Arginine. Reaction R01086.
6) L-Arginine => CO2 + Ammonia. Reaction R13308.

[Further reactions]
- N-Acetylornithine => L-Ornithine. N-Acetylornithine + H2O <=> Acetate + L-Ornithine (R00669, EC 3.5.1.14). Catalysed by aminoacylase: ACY1 (119147732).
- L-Arginine => L-Ornithine + Urea. L-Arginine + H2O <=> L-Ornithine + Urea (R00551, EC 3.5.3.1). Catalysed by arginase: ARG2 (119150919).
- L-Glutamate <=> Ammonia. L-Glutamate + NAD+ + H2O <=> 2-Oxoglutarate + Ammonia + NADH + H+ (R00243, EC 1.4.1.3). Catalysed by glutamate dehydrogenase (NAD(P)+): GLUD1 (119153230).
- L-Glutamate <=> Ammonia. L-Glutamate + NADP+ + H2O <=> 2-Oxoglutarate + Ammonia + NADPH + H+ (R00248, EC 1.4.1.3). Catalysed by glutamate dehydrogenase (NAD(P)+): GLUD1.
- L-Arginine <=> L-Citrulline. 2 L-Arginine + 4 Oxygen + 3 NADPH + 3 H+ <=> 2 Nitric oxide + 2 L-Citrulline + 3 NADP+ + 4 H2O (R00557, EC 1.14.13.39). Catalysed by nitric-oxide synthase, brain: NOS1 (119147323); nitric-oxide synthase, inducible: NOS2 (119159047); nitric-oxide synthase, endothelial: NOS3 (119146492).
- L-Glutamine => Ammonia. L-Glutamine + H2O <=> L-Glutamate + Ammonia (R00256, EC 3.5.1.2, 6.3.5.5). Catalysed by glutaminase: GLS (119152597); carbamoyl-phosphate synthase / aspartate carbamoyltransferase / dihydroorotase: CAD.
- 2-Oxoglutarate => L-Glutamate. L-Aspartate + 2-Oxoglutarate <=> Oxaloacetate + L-Glutamate (R00355, EC 2.6.1.1). Catalysed by aspartate aminotransferase, mitochondrial: GOT2 (119157735).

This pathway is Arginine biosynthesis - Falco rusticolus (gyrfalcon).
KEGG pathway frs00220
Class: Metabolism > Amino acid metabolism
